Organism: Natronorubrum thiooxidans. Proteins placed by automatic annotation (unreviewed entries).

Sub-pathway: L-valine from pyruvate
Step 1 of 4: acetolactate synthase (EC 2.2.1.6). Genes: SAMN05421752_108100 (A0A1N7FU55)
  2 pyruvate + H(+) = (2S)-2-acetolactate + CO2 [RHEA:25249]
Step 2 of 4: ketol-acid reductoisomerase (NADP(+)) (EC 1.1.1.86); ketol-acid reductoisomerase [NAD(P)(+)] (EC 1.1.1.383); ketol-acid reductoisomerase (NAD(+)) (EC 1.1.1.382). Genes: ilvC (SAMN05421752_10898, A0A1N7FU39)
  (2R)-2,3-dihydroxy-3-methylbutanoate + NADP(+) = (2S)-2-acetolactate + NADPH + H(+) [RHEA:22068]
  (2R,3R)-2,3-dihydroxy-3-methylpentanoate + NADP(+) = (S)-2-ethyl-2-hydroxy-3-oxobutanoate + NADPH + H(+) [RHEA:13493]
  (2R)-2,3-dihydroxy-3-methylbutanoate + NAD(+) = (2S)-2-acetolactate + NADH + H(+) [RHEA:30627]
Step 3 of 4: dihydroxy-acid dehydratase (EC 4.2.1.9). Genes: ilvD (SAMN05421752_103136, A0A1N7E1Y7)
  (2R)-2,3-dihydroxy-3-methylbutanoate = 3-methyl-2-oxobutanoate + H2O [RHEA:24809]
  (2R,3R)-2,3-dihydroxy-3-methylpentanoate = (S)-3-methyl-2-oxopentanoate + H2O [RHEA:27694]
Step 4 of 4: branched-chain-amino-acid transaminase (EC 2.6.1.42). Genes: ilvE (SAMN05421752_101389, A0A1N7CIU7)
  L-isoleucine + 2-oxoglutarate = (S)-3-methyl-2-oxopentanoate + L-glutamate [RHEA:24801]
  L-valine + 2-oxoglutarate = 3-methyl-2-oxobutanoate + L-glutamate [RHEA:24813]
  L-leucine + 2-oxoglutarate = 4-methyl-2-oxopentanoate + L-glutamate [RHEA:18321]

Not placed at a step:
Other members. Genes: SAMN05421752_10899 (A0A1N7FU51)

Pathway: L-valine biosynthesis (amino-acid biosynthesis) in Natronorubrum thiooxidans.
